One subsystem of AGORA2 Lactobacillus coleohominis 101 4 CHN, a genome-scale metabolic model of Lactobacillus coleohominis 101 4 CHN, version 2.01: 4 reactions and 4 genes.
Reactions are grouped by the subsystem they have in other AGORA2 strains.

1. galactosyltransferase I (LPS core synthesis), EC 2.4.1.-
   glucosyl-inner core oligosaccharide lipid A + UDPglucose -> galactosyl-glucosyl-inner core oligosaccharide lipid A + H+ + UDP  (cytoplasm)
   Genes: g.2455.peg.1374

2. glucosyltransferase III (LPS core synthesis), EC 2.4.1.-
   glucosyl-galactosyl-glucosyl-inner core oligosaccharide lipid A + UDPglucose -> glucosyl-glucosyl-galactosyl-glucosyl-inner core oligosaccharide lipid A + H+ + UDP  (cytoplasm)
   Genes: g.2455.peg.94

3. Glucosyltransferase IV, reversible, EC 2.4.1.-
   phosphate + Sucrose <-> D-Fructose + D-Glucose 1-phosphate  (cytoplasm)
   Genes: g.2455.peg.116

4. 3-deoxy-manno-octulosonate cytidylyltransferase, EC 2.7.7.38
   CTP + 3-Deoxy-D-manno-2-octulosonate -> CMP-3-deoxy-D-manno-octulosonate + Diphosphate  (cytoplasm)
   Genes: g.2455.peg.1152

Genes: g.2455.peg.1374, g.2455.peg.94, g.2455.peg.116, g.2455.peg.1152

Subsystem: Lipopolysaccharide biosynthesis